Xylose Degradation I (SMP0332149, PW337849)

Organism: Acinetobacter johnsonii SH046
Category: Metabolite Pathway / Metabolic
Propagated by homology from SMP0002117

Summary
Escherichia coli can utilize D-xylose as the sole source of carbon and energy for the cell. A low-affinity proton motive force or a high-affinity ATP-driven (ABC) transport system brings unphosphorylated D-xylose into the cell. Following entry, D-xylose is converted to D-xylulose by an isomerase and then converted to the pentose phosphate pathway intermediate, D-xylulose 5-phosphate via a kinase. D-xylulose 5-phosphate can then enter pathways of metabolism to meet the cells needs.

Compounds and other labels in the diagram
Adenosine diphosphate; Adenosine triphosphate; D-Xylulose; Hydrogen Ion; Phosphate; Protein; Xylulose 5-phosphate; β-D-xylopyranose